A KEGG organism pathway
Organism: Xanthomonas vasicola pv. vasculorum (Prokaryotes > Bacteria > other Gammaproteobacteria > Xanthomonas)
The steps and any description are KEGG's general ones. This genome's genes are matched to them by orthology.

[Reaction sequence 1]
(1) Acetyl-CoA + Oxaloacetate <=> Citrate. Citrate + CoA <=> Acetyl-CoA + H2O + Oxaloacetate (R00351, EC 2.3.3.1, 2.3.3.5). Catalysed by citrate synthase: gltA (C7V42_17455); 2-methylcitrate synthase: C7V42_06005.
(2) Citrate <=> Isocitrate. Citrate <=> cis-Aconitate + H2O (R01325, EC 4.2.1.3). Catalysed by aconitate hydratase 2 / 2-methylisocitrate dehydratase: acnB (C7V42_12545); aconitate hydratase A / 2-methylisocitrate dehydratase: acnA (C7V42_12560). Then: Isocitrate <=> cis-Aconitate + H2O (R01900, EC 4.2.1.3). Catalysed by aconitate hydratase 2 / 2-methylisocitrate dehydratase: acnB; aconitate hydratase A / 2-methylisocitrate dehydratase: acnA. Alternatively: Citrate <=> Isocitrate (R01324, EC 4.2.1.3). Catalysed by aconitate hydratase 2 / 2-methylisocitrate dehydratase: acnB; aconitate hydratase A / 2-methylisocitrate dehydratase: acnA.
(3) Isocitrate => 2-Oxoglutarate. Isocitrate + NADP+ <=> Oxalosuccinate + NADPH + H+ (R01899, EC 1.1.1.42). Catalysed by isocitrate dehydrogenase: C7V42_19710. Then: Oxalosuccinate <=> 2-Oxoglutarate + CO2 (R00268, EC 1.1.1.42). Catalysed by isocitrate dehydrogenase: C7V42_19710. Alternatively: Isocitrate + NADP+ <=> 2-Oxoglutarate + CO2 + NADPH + H+ (R00267, EC 1.1.1.42). Catalysed by isocitrate dehydrogenase: C7V42_19710. Alternatively: Isocitrate + NAD+ <=> 2-Oxoglutarate + CO2 + NADH + H+ (R00709, EC 1.1.1.41). Catalysed by isocitrate dehydrogenase (NAD+): C7V42_05655.
(4) 2-Oxoglutarate + Enzyme N6-(lipoyl)lysine => [Dihydrolipoyllysine-residue succinyltransferase] S-succinyldihydrolipoyllysine. 2-Oxoglutarate + Thiamin diphosphate <=> 3-Carboxy-1-hydroxypropyl-ThPP + CO2 (R00621, EC 1.2.4.2). Catalysed by 2-oxoglutarate dehydrogenase E1 component: sucA (C7V42_08305). Then: 3-Carboxy-1-hydroxypropyl-ThPP + Enzyme N6-(lipoyl)lysine <=> [Dihydrolipoyllysine-residue succinyltransferase] S-succinyldihydrolipoyllysine + Thiamin diphosphate (R03316, EC 1.2.4.2). Catalysed by 2-oxoglutarate dehydrogenase E1 component: sucA. Alternatively: 2-Oxoglutarate + Enzyme N6-(lipoyl)lysine <=> [Dihydrolipoyllysine-residue succinyltransferase] S-succinyldihydrolipoyllysine + CO2 (R01700, EC 1.2.4.2). Catalysed by 2-oxoglutarate dehydrogenase E1 component: sucA.
(5) [Dihydrolipoyllysine-residue succinyltransferase] S-succinyldihydrolipoyllysine <=> Succinyl-CoA + Enzyme N6-(dihydrolipoyl)lysine. Succinyl-CoA + Enzyme N6-(dihydrolipoyl)lysine <=> CoA + [Dihydrolipoyllysine-residue succinyltransferase] S-succinyldihydrolipoyllysine (R02570, EC 2.3.1.61). Catalysed by 2-oxoglutarate dehydrogenase E2 component (dihydrolipoamide succinyltransferase): sucB (C7V42_08300).
(6) Enzyme N6-(dihydrolipoyl)lysine <=> Enzyme N6-(lipoyl)lysine. Enzyme N6-(dihydrolipoyl)lysine + NAD+ <=> Enzyme N6-(lipoyl)lysine + NADH + H+ (R07618, EC 1.8.1.4). Catalysed by dihydrolipoyl dehydrogenase: lpdA (C7V42_08295), lpdA (C7V42_18750).
(7) Succinyl-CoA <=> Succinate. ATP + Succinate + CoA <=> ADP + Orthophosphate + Succinyl-CoA (R00405, EC 6.2.1.5). Catalysed by succinyl-CoA synthetase alpha subunit: C7V42_16550; succinyl-CoA synthetase beta subunit: C7V42_16555.
(8) Succinate <=> Fumarate. Quinone + Succinate <=> Hydroquinone + Fumarate (R02164, EC 1.3.5.1). Catalysed by succinate dehydrogenase flavoprotein subunit: C7V42_11195; succinate dehydrogenase iron-sulfur subunit: C7V42_11205; succinate dehydrogenase cytochrome b subunit: sdhC (C7V42_11185); succinate dehydrogenase membrane anchor subunit: sdhD (C7V42_11190).
(9) Fumarate <=> (S)-Malate. (S)-Malate <=> Fumarate + H2O (R01082, EC 4.2.1.2). Catalysed by fumarate hydratase, class I: C7V42_07970; fumarate hydratase, class II: aspA (C7V42_08350).
(10) (S)-Malate <=> Oxaloacetate. (S)-Malate + NAD+ <=> Oxaloacetate + NADH + H+ (R00342, EC 1.1.1.37). Catalysed by malate dehydrogenase: C7V42_05445.

[Reaction sequence 2]
(1) Pyruvate + Thiamin diphosphate => 2-(alpha-Hydroxyethyl)thiamine diphosphate. Pyruvate + Thiamin diphosphate <=> 2-(alpha-Hydroxyethyl)thiamine diphosphate + CO2 (R00014, EC 1.2.4.1). Catalysed by pyruvate dehydrogenase E1 component: aceE (C7V42_03015).
(2) 2-(alpha-Hydroxyethyl)thiamine diphosphate + Enzyme N6-(lipoyl)lysine <=> [Dihydrolipoyllysine-residue acetyltransferase] S-acetyldihydrolipoyllysine + Thiamin diphosphate (R03270, EC 1.2.4.1). Catalysed by pyruvate dehydrogenase E1 component: aceE.
(3) [Dihydrolipoyllysine-residue acetyltransferase] S-acetyldihydrolipoyllysine <=> Acetyl-CoA + Enzyme N6-(dihydrolipoyl)lysine. Acetyl-CoA + Enzyme N6-(dihydrolipoyl)lysine <=> CoA + [Dihydrolipoyllysine-residue acetyltransferase] S-acetyldihydrolipoyllysine (R02569, EC 2.3.1.12). Catalysed by pyruvate dehydrogenase E2 component (dihydrolipoyllysine-residue acetyltransferase): C7V42_18760.
Alternative to steps 1-3: Pyruvate => Acetyl-CoA. Pyruvate + CoA + NAD+ <=> Acetyl-CoA + CO2 + NADH + H+ (R00209, EC 1.2.1.104). Catalysed by pyruvate dehydrogenase E1 component: aceE; dihydrolipoyl dehydrogenase: lpdA; pyruvate dehydrogenase E2 component (dihydrolipoyllysine-residue acetyltransferase): C7V42_18760.
(4) Enzyme N6-(dihydrolipoyl)lysine <=> Enzyme N6-(lipoyl)lysine. Reaction R07618 (lpdA), as in step 6 of reaction sequence 1.

This pathway is Citrate cycle (TCA cycle) - Xanthomonas vasicola pv. vasculorum.
KEGG pathway xva00020
Class: Metabolism > Carbohydrate metabolism

[Modules complete in this genome]
Citrate cycle, first carbon oxidation, oxaloacetate => 2-oxoglutarate (M00010)
Citrate cycle, second carbon oxidation, 2-oxoglutarate => oxaloacetate (M00011)
Citrate cycle (TCA cycle, Krebs cycle) (M00009)
Pyruvate oxidation, pyruvate => acetyl-CoA (M00307)
Methylcitrate cycle (M00982)
